A KEGG organism pathway
Organism: Aquimarina sp. BL5 (Prokaryotes > Bacteria > Bacteroidota > Aquimarina)
The steps and any description are KEGG's general ones. This genome's genes are matched to them by orthology.

[Reactions]
- L-Aspartate => 4-Phospho-L-aspartate. ATP + L-Aspartate <=> ADP + 4-Phospho-L-aspartate (R00480, EC 2.7.2.4). Catalysed by aspartate kinase: D1818_12700, D1818_23220; bifunctional aspartokinase / homoserine dehydrogenase 1: D1818_01365.
- Sulfate => Adenylyl sulfate. ATP + Sulfate <=> Diphosphate + Adenylyl sulfate (R00529, EC 2.7.7.4). Catalysed by sulfate adenylyltransferase subunit 1: D1818_10430; sulfate adenylyltransferase subunit 2: cysD (D1818_10435).
- Pyruvate + L-Aspartate 4-semialdehyde => (2S,4S)-4-Hydroxy-2,3,4,5-tetrahydrodipicolinate. L-Aspartate 4-semialdehyde + Pyruvate <=> (2S,4S)-4-Hydroxy-2,3,4,5-tetrahydrodipicolinate + H2O (R10147, EC 4.3.3.7). Catalysed by 4-hydroxy-tetrahydrodipicolinate synthase: D1818_04470.
- (2S,4S)-4-Hydroxy-2,3,4,5-tetrahydrodipicolinate => 2,3,4,5-Tetrahydrodipicolinate. 2,3,4,5-Tetrahydrodipicolinate + NAD+ + H2O <=> (2S,4S)-4-Hydroxy-2,3,4,5-tetrahydrodipicolinate + NADH + H+ (R04198, EC 1.17.1.8). Catalysed by 4-hydroxy-tetrahydrodipicolinate reductase: dapB (D1818_22725).
- (2S,4S)-4-Hydroxy-2,3,4,5-tetrahydrodipicolinate => 2,3,4,5-Tetrahydrodipicolinate. 2,3,4,5-Tetrahydrodipicolinate + NADP+ + H2O <=> (2S,4S)-4-Hydroxy-2,3,4,5-tetrahydrodipicolinate + NADPH + H+ (R04199, EC 1.17.1.8). Catalysed by 4-hydroxy-tetrahydrodipicolinate reductase: dapB.

[Other genes on the map]
- D1818_15245: aspartate-semialdehyde dehydrogenase [K00133; EC 1.2.1.11]

This pathway is Monobactam biosynthesis - Aquimarina sp. BL5.
KEGG pathway aqb00261
Class: Metabolism > Biosynthesis of other secondary metabolites
